Organism: Solanum tuberosum
Source: MapMan bin assignment (Mercator4 v7, UniTato)

Genes assigned to this bin (4):
Soltu.DM.02G013440, Soltu.DM.03G027450, Soltu.DM.05G006760, Soltu.DM.06G026280

MapMan bin: 18 > 1 > 2 > 1 > 3
Identifier: 18.1.2.1.3
Parent bin: 18 > 1 > 2 > 1
